A KEGG organism pathway
Organism: Sphingomonas alpina (Prokaryotes > Bacteria > Alphaproteobacteria > Sphingomonas)
Derived from the reference map by orthology, which does not show that the pathway is active here.

[Reactions]
* 3-Hydroxy-3-(4-methylpent-3-en-1-yl)glutaryl-CoA => 7-Methyl-3-oxo-6-octenoyl-CoA. 3-Hydroxy-3-(4-methylpent-3-en-1-yl)glutaryl-CoA <=> 7-Methyl-3-oxo-6-octenoyl-CoA + Acetate (R08090, EC 4.1.3.4). Catalysed by hydroxymethylglutaryl-CoA lyase: H3Z74_17970.
* 7-Methyl-3-oxo-6-octenoyl-CoA => 5-Methylhex-4-enoyl-CoA. 7-Methyl-3-oxo-6-octenoyl-CoA + CoA <=> 5-Methylhex-4-enoyl-CoA + Acetyl-CoA (R08091, EC 2.3.1.16). Catalysed by acetyl-CoA acyltransferase: H3Z74_00610, H3Z74_12120, H3Z74_19240.
* (2E)-5-Methylhexa-2,4-dienoyl-CoA => 3-Hydroxy-5-methylhex-4-enoyl-CoA. (2E)-5-Methylhexa-2,4-dienoyl-CoA + H2O <=> 3-Hydroxy-5-methylhex-4-enoyl-CoA (R08093, EC 4.2.1.17). Catalysed by enoyl-CoA hydratase: H3Z74_13695.
* 5-Methyl-3-oxo-4-hexenoyl-CoA => 3-Methylcrotonyl-CoA. 5-Methyl-3-oxo-4-hexenoyl-CoA + CoA <=> 3-Methylcrotonyl-CoA + Acetyl-CoA (R08095, EC 2.3.1.16). Catalysed by acetyl-CoA acyltransferase: H3Z74_00610, H3Z74_12120, H3Z74_19240.
* cis-2-Methyl-5-isopropylhexa-2,5-dienoyl-CoA => 3-Hydroxy-2,6-dimethyl-5-methylene-heptanoyl-CoA. cis-2-Methyl-5-isopropylhexa-2,5-dienoyl-CoA + H2O <=> 3-Hydroxy-2,6-dimethyl-5-methylene-heptanoyl-CoA (R06411, EC 4.2.1.17). Catalysed by enoyl-CoA hydratase: H3Z74_13695.
* trans-2-Methyl-5-isopropylhexa-2,5-dienoyl-CoA => 3-Hydroxy-2,6-dimethyl-5-methylene-heptanoyl-CoA. trans-2-Methyl-5-isopropylhexa-2,5-dienoyl-CoA + H2O <=> 3-Hydroxy-2,6-dimethyl-5-methylene-heptanoyl-CoA (R06412, EC 4.2.1.17). Catalysed by enoyl-CoA hydratase: H3Z74_13695.

[Compounds on the reference map, across all species]
Acetyl-CoA; 2-Methylpropanoyl-CoA; (+)-Camphor; (-)-Camphor; 3-(4-Methylpent-3-en-1-yl)pent-2-enedioyl-CoA; Geranial; Geraniol; Geranoyl-CoA; alpha-Pinene-oxide; 5-Oxo-1,2-campholide; (+)-Bornane-2,5-dione; 3-Methylcrotonyl-CoA; (+)-exo-5-Hydroxycamphor; (Z)-2-Methyl-5-isopropylhexa-2,5-dienal; 3-Hydroxy-3-(4-methylpent-3-en-1-yl)glutaryl-CoA; [(1R)-2,2,3-Trimethyl-5-oxocyclopent-3-enyl]acetyl-CoA; cis-Citral; (R)-(+)-Citronellal; beta-Citronellol; Nerol; alpha-Pinene; Pinocarvone; (S)-(-)-Citronellal; (-)-Citronellol; Myrtenol; Myrtenal; Myrtenic acid; Pinocarveol; trans-2-Methyl-5-isopropylhexa-2,5-dienal; trans-2-Methyl-5-isopropylhexa-2,5-dienoic acid; cis-2-Methyl-5-isopropylhexa-2,5-dienoic acid; trans-2-Methyl-5-isopropylhexa-2,5-dienoyl-CoA; cis-2-Methyl-5-isopropylhexa-2,5-dienoyl-CoA; 3-Hydroxy-2,6-dimethyl-5-methylene-heptanoyl-CoA; 2,6-Dimethyl-5-methylene-3-oxo-heptanoyl-CoA; 3-Isopropylbut-3-enoyl-CoA; 3-Isopropyl-3-butenoic acid; Geranic acid; Citronellate; Citronellyl-CoA; trans-Geranyl-CoA; 7-Methyl-3-oxo-6-octenoyl-CoA; (2E)-5-Methylhexa-2,4-dienoyl-CoA; 3-Hydroxy-5-methylhex-4-enoyl-CoA; 5-Methylhex-4-enoyl-CoA; 5-Methyl-3-oxo-4-hexenoyl-CoA; [(1R)-2,2,3-Trimethyl-5-oxocyclopent-3-enyl]acetate; Bornane-2,6-dione; [(2R)-3,3,4-Trimethyl-6-oxo-3,6-dihydro-1H-pyran-2-yl]acetyl-CoA; (+)-6-exo-Hydroxycamphor; (+)-6-endo-Hydroxycamphor; [(1S)-4-Hydroxy-2,2,3-trimethylcyclopent-3-enyl]acetate; (-)-Bornane-2,5-dione; (-)-5-Oxo-1,2-campholide; (-)-3-exo-Hydroxycamphor

This pathway is Pinene, camphor and geraniol degradation - Sphingomonas alpina.
KEGG pathway spap00907
Class: Metabolism > Metabolism of terpenoids and polyketides

[Related pathways]
* Valine, leucine and isoleucine degradation; Limonene degradation
